D-alanine biosynthesis in Allostigmatella aurantiaca DW4/3-1

Class: Amino-acid biosynthesis. Proteins placed by automatic annotation (unreviewed entries).

Sub-pathway: D-alanine from L-alanine
Step 1 of 1: alanine racemase (EC 5.1.1.1). Genes: alr (STAUR_0622, E3FUY8)
  L-alanine = D-alanine [RHEA:20249]
